Organism: Actinacidiphila reveromycinica. Proteins placed by automatic annotation (unreviewed entries).

Sub-pathway: S-adenosyl-L-methionine from L-methionine
Step 1 of 1: methionine adenosyltransferase (EC 2.5.1.6). Genes: metK (RVR_1073, A0A7U3VLW7)
  L-methionine + ATP + H2O = S-adenosyl-L-methionine + phosphate + diphosphate [RHEA:21080]

Not placed at a step:
Other members. Genes: RVR_9516 (A0A7U3UZV8)

Pathway: S-adenosyl-L-methionine biosynthesis (amino-acid biosynthesis) in Actinacidiphila reveromycinica.
